Organism: Panicum virgatum
Source: PlantRegMap (part 14 of 14)

Genes with the motif in their promoter, continued:
Pavir.8NG203900, Pavir.2KG299500, Pavir.1KG232400, Pavir.5NG523100, Pavir.6NG252500, Pavir.7KG174500, Pavir.1NG109100, Pavir.9NG760300, Pavir.J333500, Pavir.5NG106800, Pavir.7KG331000, Pavir.4NG142800, Pavir.3KG355400, Pavir.1KG415300, Pavir.J699200, Pavir.8NG051200, Pavir.1NG030300, Pavir.3NG126900, Pavir.1KG308700, Pavir.6KG335100, Pavir.J476100, Pavir.9NG736600, Pavir.2KG280800, Pavir.5KG086600, Pavir.5KG327300,
Pavir.J344600, Pavir.5KG052600, Pavir.1NG404200, Pavir.5NG422400, Pavir.3KG571000, Pavir.9NG080300, Pavir.1NG413900, Pavir.6NG242100, Pavir.4KG061400, Pavir.1KG363900, Pavir.8NG278000, Pavir.1NG010400, Pavir.J567300, Pavir.9NG111900, Pavir.1NG396900, Pavir.1NG334700, Pavir.9KG281200, Pavir.9KG503200, Pavir.9KG613600, Pavir.3KG056600, Pavir.3KG561000, Pavir.3KG048600, Pavir.3NG243400, Pavir.5KG214700, Pavir.1KG431500,
Pavir.5KG508200, Pavir.8NG301700, Pavir.6KG323600, Pavir.9NG666900, Pavir.4KG147200, Pavir.1NG036400, Pavir.8KG160200, Pavir.6NG025700, Pavir.9KG193500, Pavir.8KG024900, Pavir.9KG498900, Pavir.8KG188400, Pavir.2KG009700, Pavir.9NG613500, Pavir.3KG477100, Pavir.1NG069400, Pavir.6KG108100, Pavir.1NG511700, Pavir.9KG533100, Pavir.5KG103700, Pavir.5KG780900, Pavir.9KG635700, Pavir.2KG254600, Pavir.J775000, Pavir.5KG771600,
Pavir.4KG394200, Pavir.4KG031700, Pavir.J128600, Pavir.9NG358200, Pavir.6KG179600, Pavir.8KG055900, Pavir.5KG449000, Pavir.2NG336500, Pavir.5KG099600, Pavir.2NG543500, Pavir.7NG342700, Pavir.1KG387700, Pavir.1NG223600, Pavir.4KG360400, Pavir.2NG283700, Pavir.2KG273200, Pavir.4NG290700, Pavir.2NG011500, Pavir.7NG439200, Pavir.9KG017600, Pavir.J286100, Pavir.2KG180200, Pavir.3KG520100, Pavir.9KG572700, Pavir.4NG086200,
Pavir.8KG311100, Pavir.9KG269400, Pavir.6KG370500, Pavir.9KG200600, Pavir.3KG402400, Pavir.J331900, Pavir.1KG505900, Pavir.8NG182300, Pavir.3KG347200, Pavir.J660800, Pavir.2NG210600, Pavir.7NG078800, Pavir.7NG239200, Pavir.9KG302800, Pavir.4KG020800, Pavir.J467700, Pavir.2NG559800, Pavir.3KG077400, Pavir.6NG315400, Pavir.7NG233400, Pavir.2NG292700, Pavir.1NG100000, Pavir.4KG113500, Pavir.8NG179300, Pavir.9NG664200,
Pavir.6KG228600, Pavir.3NG293400, Pavir.8NG216900, Pavir.8KG208800, Pavir.J334000, Pavir.7NG024100, Pavir.4NG263500, Pavir.1KG321300, Pavir.J185600, Pavir.1KG283500, Pavir.9KG606800, Pavir.6NG102600, Pavir.2NG609100, Pavir.3NG054800, Pavir.1KG297800, Pavir.5KG359900, Pavir.6KG382300, Pavir.1NG351400, Pavir.4NG184700, Pavir.3KG189000, Pavir.J430200, Pavir.5NG088800, Pavir.9KG158000, Pavir.1NG443500, Pavir.5NG565700,
Pavir.6KG408900, Pavir.4KG033800, Pavir.5NG148600, Pavir.5KG274700, Pavir.2NG567100, Pavir.3NG047100, Pavir.9NG471200, Pavir.1NG024800, Pavir.1KG543600, Pavir.9NG117100, Pavir.7NG333800, Pavir.5NG092900, Pavir.2KG194800, Pavir.6KG215400, Pavir.5KG220400, Pavir.5NG051600, Pavir.7NG185800, Pavir.7KG006200, Pavir.7KG159800, Pavir.2NG473300, Pavir.3NG218400, Pavir.8NG301400, Pavir.1NG330300, Pavir.3NG103500, Pavir.3KG298100,
Pavir.1NG023900, Pavir.5KG720400, Pavir.9KG469200, Pavir.5NG597000, Pavir.9KG088300, Pavir.7NG245100, Pavir.5KG753700, Pavir.J394500, Pavir.9KG428400, Pavir.J137800, Pavir.2NG058400, Pavir.9NG127000, Pavir.2NG062600, Pavir.4KG194700, Pavir.5NG402700, Pavir.7KG005800, Pavir.J628500, Pavir.4KG266100, Pavir.5NG129000, Pavir.7KG236200, Pavir.5NG012500, Pavir.J484400, Pavir.1NG285600, Pavir.8KG078500, Pavir.8KG314500,
Pavir.6NG329000, Pavir.2NG002300, Pavir.J461400, Pavir.1NG201600, Pavir.4NG090100, Pavir.5NG465400, Pavir.4NG009700, Pavir.9KG552700, Pavir.4KG193600, Pavir.3NG305700, Pavir.3KG050500, Pavir.1NG436500, Pavir.4NG277900, Pavir.9NG583400, Pavir.1KG518300, Pavir.8KG323300, Pavir.4KG344200, Pavir.9NG656400, Pavir.J147400, Pavir.J672100, Pavir.1KG159000, Pavir.5KG152100, Pavir.5NG632600, Pavir.1NG371100, Pavir.9NG167700,
Pavir.4KG393700, Pavir.5KG081600, Pavir.9KG428500, Pavir.9NG145800, Pavir.1KG128400, Pavir.1NG511800, Pavir.9KG367600, Pavir.2KG446800, Pavir.1KG553000, Pavir.2NG504000, Pavir.9NG517200, Pavir.5KG484200, Pavir.6KG272500, Pavir.4NG317800, Pavir.J335900, Pavir.9NG012400, Pavir.7NG371700, Pavir.5NG049100, Pavir.J202600, Pavir.1KG154100, Pavir.5NG489200, Pavir.1KG419300, Pavir.7NG436600, Pavir.2NG011700, Pavir.6KG205300,
Pavir.2NG412300, Pavir.4NG081700, Pavir.7NG034300, Pavir.5KG087800, Pavir.1NG479100, Pavir.2KG437000, Pavir.5KG642600, Pavir.9KG378300, Pavir.3KG111500, Pavir.7NG337800, Pavir.J310900, Pavir.5NG100300, Pavir.8NG200700, Pavir.J630600, Pavir.4NG315000, Pavir.2NG442400, Pavir.2KG592500, Pavir.5KG696900, Pavir.J003700, Pavir.1KG042400, Pavir.7NG205500, Pavir.2NG075400, Pavir.9KG287700, Pavir.7KG300300, Pavir.5KG706600,
Pavir.6NG219800, Pavir.7NG252600, Pavir.5NG191100, Pavir.3KG453800, Pavir.9NG064400, Pavir.4KG330600, Pavir.3KG340500, Pavir.1KG548700, Pavir.9KG316100, Pavir.2KG566000, Pavir.6NG329500, Pavir.3KG091100, Pavir.1KG282400, Pavir.5KG319400, Pavir.6NG166900, Pavir.2NG259500, Pavir.4NG073200, Pavir.4KG071000, Pavir.J124100, Pavir.2KG207700, Pavir.9NG845500, Pavir.3NG140400, Pavir.6KG297700, Pavir.9NG634300, Pavir.1KG406700,
Pavir.5KG244300, Pavir.5NG224500, Pavir.4KG136100, Pavir.2KG137900, Pavir.J160100, Pavir.9KG387800, Pavir.6KG196000, Pavir.6KG411800, Pavir.9KG029700, Pavir.9NG498100, Pavir.8NG221300, Pavir.7NG093700, Pavir.3NG181000, Pavir.1KG412500, Pavir.1NG210500, Pavir.1KG394700, Pavir.2KG046500, Pavir.5NG119700, Pavir.5KG151100, Pavir.5NG532700, Pavir.5KG266700, Pavir.7NG221300, Pavir.4KG146500, Pavir.3KG190300, Pavir.1NG179100,
Pavir.1KG202700, Pavir.5KG705100, Pavir.2NG318400, Pavir.3KG186500, Pavir.3KG413500, Pavir.3NG087500, Pavir.1NG428800, Pavir.1NG284400, Pavir.8KG291500, Pavir.1NG178200, Pavir.3KG111600, Pavir.4NG165100, Pavir.9NG000900, Pavir.7NG442500, Pavir.3KG443300, Pavir.7NG292000, Pavir.5KG550100, Pavir.4KG367600, Pavir.3KG515000, Pavir.8KG099600, Pavir.3KG496100, Pavir.5NG248800, Pavir.9NG069900, Pavir.3NG292300, Pavir.9NG181800,
Pavir.6KG380300, Pavir.9NG612900, Pavir.J226500, Pavir.5NG372400, Pavir.5KG076300, Pavir.1NG052500, Pavir.6NG364300, Pavir.2KG308800, Pavir.4NG099500, Pavir.2NG153100, Pavir.3KG211400, Pavir.2KG363800, Pavir.3NG221000, Pavir.J234100, Pavir.8KG124300, Pavir.J426100, Pavir.5NG611200, Pavir.9NG524900, Pavir.1NG136500, Pavir.4KG393400, Pavir.2NG041400, Pavir.1NG461300, Pavir.3KG242300, Pavir.1NG554400, Pavir.5NG042800,
Pavir.4NG323800, Pavir.7KG331600, Pavir.J652100, Pavir.3KG384300, Pavir.7NG321400, Pavir.J224400, Pavir.5KG088500, Pavir.5KG027700, Pavir.5KG474500, Pavir.1NG124800, Pavir.9KG326400, Pavir.4NG079100, Pavir.7KG301600, Pavir.9NG218700, Pavir.J251500, Pavir.4KG093400, Pavir.4KG118200, Pavir.J546000, Pavir.3NG213700, Pavir.1KG187400, Pavir.3NG153300, Pavir.5NG016800, Pavir.2KG561300, Pavir.J385600, Pavir.3NG326300,
Pavir.1KG395800, Pavir.9KG087900, Pavir.4NG328700, Pavir.J553800, Pavir.2NG540700, Pavir.2KG286400, Pavir.5KG514700, Pavir.9NG845000, Pavir.7KG217500, Pavir.2NG351700, Pavir.7KG310700, Pavir.1KG159600, Pavir.J303300, Pavir.5NG408400, Pavir.2KG186700, Pavir.5KG175300, Pavir.3KG158900, Pavir.9NG678200, Pavir.5KG555100, Pavir.1NG051800, Pavir.4NG175100, Pavir.9NG730300, Pavir.5NG275400, Pavir.6KG017700, Pavir.J441200,
Pavir.9NG523900, Pavir.4NG196600, Pavir.4KG158600, Pavir.4NG031600, Pavir.6NG218300, Pavir.7NG185000, Pavir.2NG546600, Pavir.3NG202800, Pavir.3KG417300, Pavir.5NG396200, Pavir.4KG051400, Pavir.1KG086500, Pavir.9NG264400, Pavir.5KG045200, Pavir.9KG646200, Pavir.9NG055000, Pavir.2KG227700, Pavir.9KG285400, Pavir.1KG041500, Pavir.5KG008300, Pavir.1KG251800, Pavir.5NG529300, Pavir.6NG009100, Pavir.5NG400600, Pavir.J199000,
Pavir.6KG228800, Pavir.J345000, Pavir.3KG493800, Pavir.5KG433200, Pavir.1KG403300, Pavir.9NG589300, Pavir.3NG065000, Pavir.1KG411100, Pavir.5NG063400, Pavir.3NG042900, Pavir.1NG268600, Pavir.5NG385500, Pavir.6KG346600, Pavir.7NG248500, Pavir.5KG003900, Pavir.7NG111600, Pavir.2NG074000, Pavir.7NG373700, Pavir.4KG349800, Pavir.4KG043000, Pavir.3NG060700, Pavir.4KG122300, Pavir.8NG322800, Pavir.7KG147100, Pavir.1NG353000,
Pavir.5NG293700, Pavir.8NG041800, Pavir.2KG330200, Pavir.3KG096200, Pavir.9NG790200, Pavir.9KG546100, Pavir.8NG333400, Pavir.7KG000300, Pavir.1KG295100, Pavir.1KG058900, Pavir.5KG317900, Pavir.4KG064900, Pavir.9NG629800, Pavir.7NG023900, Pavir.3NG085800, Pavir.J428600, Pavir.8KG169700, Pavir.4NG034800, Pavir.2NG624600, Pavir.8KG295800, Pavir.2NG102200, Pavir.9KG315300, Pavir.5NG575600, Pavir.7NG172400, Pavir.2NG121900,
Pavir.9NG523200, Pavir.5KG066300, Pavir.1NG004400, Pavir.9KG157400, Pavir.2NG633000, Pavir.6KG004500, Pavir.5KG160300, Pavir.1KG356300, Pavir.1KG152700, Pavir.1NG326900, Pavir.9NG616700, Pavir.4KG098600, Pavir.9NG027700, Pavir.5NG273100, Pavir.2KG496300, Pavir.9NG475700, Pavir.5NG597200, Pavir.2KG348400, Pavir.5KG555500, Pavir.9NG194800, Pavir.9NG199900, Pavir.4NG329400, Pavir.1NG283300, Pavir.5KG562300, Pavir.8KG035100,
Pavir.1KG003700, Pavir.7NG353500, Pavir.3NG145600, Pavir.9KG059100, Pavir.5NG086200, Pavir.7NG282800, Pavir.5KG699800, Pavir.1KG033600, Pavir.7NG430000, Pavir.3KG543700, Pavir.7NG180800, Pavir.3KG457900, Pavir.7KG232200, Pavir.5NG188000, Pavir.8KG307200, Pavir.2NG327700, Pavir.2NG216800, Pavir.1NG522100, Pavir.5KG517100, Pavir.9NG239500, Pavir.7KG334000, Pavir.3KG534900, Pavir.2NG270600, Pavir.5NG594400, Pavir.5KG038900,
Pavir.9KG406200, Pavir.J521800, Pavir.1KG428200, Pavir.J612200, Pavir.4KG336200, Pavir.2NG242600, Pavir.4NG267000, Pavir.6NG198800, Pavir.4NG319300, Pavir.1KG342100, Pavir.5NG312400, Pavir.5NG402900, Pavir.5NG191800, Pavir.5NG409100, Pavir.9NG849400, Pavir.9NG294700, Pavir.3NG145100, Pavir.9KG633600, Pavir.1KG005300, Pavir.9NG254500, Pavir.9NG086700, Pavir.6KG153000, Pavir.9NG426000, Pavir.5KG382300, Pavir.7KG242300,
Pavir.J633400, Pavir.6KG012700, Pavir.8NG158800, Pavir.1NG003500, Pavir.5KG141700, Pavir.7KG289800, Pavir.2NG081100, Pavir.5NG539100, Pavir.3KG152100, Pavir.4NG325100, Pavir.1KG438000, Pavir.5KG629000, Pavir.J209500, Pavir.J244600, Pavir.2KG476300, Pavir.3NG276700, Pavir.4NG308600, Pavir.3KG302400, Pavir.3KG076400, Pavir.8NG127800, Pavir.1NG032300, Pavir.3NG004200, Pavir.7KG083900, Pavir.6KG078100, Pavir.J779100,
Pavir.3KG377100, Pavir.8KG268600, Pavir.9KG448600, Pavir.6KG408700, Pavir.8NG226700, Pavir.3KG100500, Pavir.9KG078100, Pavir.6KG298500, Pavir.1NG113900, Pavir.J190800, Pavir.8KG366100, Pavir.6KG187400, Pavir.J566000, Pavir.6NG340300, Pavir.2KG200500, Pavir.9KG392400, Pavir.J721300, Pavir.3NG108400, Pavir.7NG110700, Pavir.5KG760300, Pavir.1KG540100, Pavir.2KG259100, Pavir.2NG622700, Pavir.9NG261500, Pavir.J188700,
Pavir.1NG343300, Pavir.9NG643300, Pavir.1NG273900, Pavir.3KG209100, Pavir.1KG162800, Pavir.1NG269100, Pavir.2NG376900, Pavir.5KG629900, Pavir.8KG186600, Pavir.9NG200000, Pavir.5NG312300, Pavir.7NG036300, Pavir.6NG349200, Pavir.2KG464800, Pavir.6NG004200, Pavir.2KG349500, Pavir.5NG375500, Pavir.6KG293600, Pavir.5NG616300, Pavir.5KG166600, Pavir.2KG294300, Pavir.2KG350300, Pavir.5NG436000, Pavir.6KG250700, Pavir.6NG204400,
Pavir.5NG348000, Pavir.1KG294500, Pavir.2KG118800, Pavir.4KG051500, Pavir.1NG523100, Pavir.9NG290900, Pavir.3NG037700, Pavir.J428900, Pavir.5KG321200, Pavir.5KG509500, Pavir.9NG033500, Pavir.9KG646000, Pavir.5NG604900, Pavir.6NG052300, Pavir.5NG145400, Pavir.7NG361900, Pavir.5NG154900, Pavir.4KG331700, Pavir.1KG450300, Pavir.7KG353200, Pavir.J083600, Pavir.9KG228200, Pavir.1NG492200, Pavir.9KG435600, Pavir.1KG180100,
Pavir.2KG445300, Pavir.9KG458400, Pavir.6KG399600, Pavir.2NG240700, Pavir.8NG083800, Pavir.7KG432100, Pavir.2KG559800, Pavir.3KG448300, Pavir.5NG332400, Pavir.5KG542300, Pavir.7KG292400, Pavir.2KG071300, Pavir.5KG674700, Pavir.8NG273600, Pavir.7KG237800, Pavir.8NG276100, Pavir.2KG352400, Pavir.6KG156000, Pavir.8NG112100, Pavir.9KG154100, Pavir.1KG496100, Pavir.1KG313500, Pavir.2NG569700, Pavir.2KG406500, Pavir.9NG052900,
Pavir.J688700, Pavir.5KG482100, Pavir.4KG326300, Pavir.2KG319800, Pavir.2NG569200, Pavir.7NG273200, Pavir.4NG099200, Pavir.8KG132600, Pavir.1NG139200, Pavir.8NG347500, Pavir.5NG147800, Pavir.9KG307700, Pavir.J641500, Pavir.6KG292300, Pavir.9NG753700, Pavir.6KG070800, Pavir.J677000, Pavir.9KG375400, Pavir.5KG286100, Pavir.5NG615600, Pavir.3KG016900, Pavir.5NG257300, Pavir.9KG577000, Pavir.1NG013000, Pavir.2NG568400,
Pavir.3KG280800, Pavir.6KG224700, Pavir.2KG497100, Pavir.J510600, Pavir.2KG251400, Pavir.1KG503600, Pavir.5NG312200, Pavir.4KG090000, Pavir.4KG319000, Pavir.5NG332100, Pavir.7KG152500, Pavir.8NG187100, Pavir.7NG322900, Pavir.9NG165800, Pavir.1NG057000, Pavir.9KG266800, Pavir.1NG033500, Pavir.8NG199400, Pavir.7KG260700, Pavir.4NG068400, Pavir.J650600, Pavir.7NG348600, Pavir.1NG255600, Pavir.9NG086200, Pavir.7NG118500,
Pavir.2NG594400, Pavir.2KG329500, Pavir.9NG114200, Pavir.4KG008100, Pavir.2NG013200, Pavir.4NG006200, Pavir.1NG541000, Pavir.9NG656600, Pavir.1NG200500, Pavir.9NG136300, Pavir.5NG591900, Pavir.6NG216600, Pavir.J491100, Pavir.3NG316400, Pavir.9KG436000, Pavir.7KG290800, Pavir.2KG138900, Pavir.J402700, Pavir.7KG368700, Pavir.7KG380100, Pavir.9NG771200, Pavir.6KG143100, Pavir.3KG120900, Pavir.5KG634600, Pavir.7KG350500,
Pavir.5NG029500, Pavir.6KG028200, Pavir.J426600, Pavir.6NG054700, Pavir.1KG082500, Pavir.1NG127000, Pavir.1NG500300, Pavir.3KG227300, Pavir.2NG444800, Pavir.4KG015700, Pavir.5NG343000, Pavir.9NG749100, Pavir.2NG610500, Pavir.4KG407000, Pavir.J230200, Pavir.1KG273200, Pavir.4NG292900, Pavir.2NG118600, Pavir.3NG323100, Pavir.2NG284100, Pavir.7KG217600, Pavir.2KG132000, Pavir.3NG219500, Pavir.9KG592600, Pavir.5KG644800,
Pavir.J569200, Pavir.1KG508900, Pavir.5KG281400, Pavir.5NG419900, Pavir.J389500, Pavir.7NG039800, Pavir.4KG195500, Pavir.7KG198500, Pavir.3KG375700, Pavir.5KG212000, Pavir.1KG234700, Pavir.6KG212200, Pavir.5KG324600, Pavir.7KG369900, Pavir.5KG307800, Pavir.2NG066400, Pavir.6NG155400, Pavir.9KG583200, Pavir.5KG571100, Pavir.3NG309400, Pavir.5KG567900, Pavir.3KG515200, Pavir.6NG362000, Pavir.1KG362200, Pavir.1NG187700,
Pavir.6NG332200, Pavir.2KG491400, Pavir.2KG084000, Pavir.7NG243800, Pavir.5KG047400, Pavir.1KG047200, Pavir.5KG686900, Pavir.2KG142600, Pavir.6KG136500, Pavir.1KG195000, Pavir.9NG064600, Pavir.1NG298200, Pavir.1NG016100, Pavir.6NG008500, Pavir.1KG343500, Pavir.5NG598100, Pavir.9NG717900, Pavir.2KG112800, Pavir.J180600, Pavir.5NG313100, Pavir.3NG053400, Pavir.5NG624500, Pavir.5NG591300, Pavir.9KG353000, Pavir.6KG203800,
Pavir.8KG217700, Pavir.7KG375500, Pavir.4KG360700, Pavir.2NG485100, Pavir.5NG486400, Pavir.8NG216700, Pavir.5NG217400, Pavir.5KG350600, Pavir.3KG038000, Pavir.2KG226200, Pavir.J787100, Pavir.4NG204900, Pavir.4NG324600, Pavir.7NG096300, Pavir.4KG127000, Pavir.8NG251800, Pavir.1NG471500, Pavir.4KG195600, Pavir.5NG567900, Pavir.9KG071500, Pavir.J037100, Pavir.9KG098000, Pavir.4NG137200, Pavir.7NG182400, Pavir.5NG339200,
Pavir.3KG042000, Pavir.3NG051700, Pavir.4NG054400, Pavir.2NG571900, Pavir.4KG072000, Pavir.8NG195100, Pavir.5NG055200, Pavir.2KG456200, Pavir.3KG044900, Pavir.4NG138500, Pavir.1NG004000, Pavir.J744500, Pavir.8NG149700, Pavir.4KG393600, Pavir.7NG220400, Pavir.8NG040300, Pavir.7NG351800, Pavir.1KG397100, Pavir.8KG340200, Pavir.9NG003200, Pavir.1KG476000, Pavir.1KG545400, Pavir.6KG185700, Pavir.4NG096900, Pavir.9KG415400,
Pavir.2KG479400, Pavir.6KG380000, Pavir.9NG822000, Pavir.6NG331300, Pavir.2NG104600, Pavir.2NG140900, Pavir.5KG583200, Pavir.4KG314300, Pavir.8NG321900, Pavir.8NG067600, Pavir.3NG125300, Pavir.1NG075500, Pavir.9KG369600, Pavir.3KG155300, Pavir.3KG326600, Pavir.6NG077400, Pavir.6NG028200, Pavir.5NG368800, Pavir.2KG186100, Pavir.4NG139600, Pavir.1KG305400, Pavir.7KG338200, Pavir.2KG309300, Pavir.8NG166700, Pavir.4NG334800,
Pavir.9NG832000, Pavir.J503000, Pavir.9KG538700, Pavir.9NG124000, Pavir.6NG172700, Pavir.4NG213300, Pavir.2KG472300, Pavir.5KG566300, Pavir.J676200, Pavir.3NG110000, Pavir.3KG508500, Pavir.2KG014400, Pavir.4NG187400, Pavir.J413600, Pavir.5KG463300, Pavir.3NG235400, Pavir.7NG183200, Pavir.2NG352500, Pavir.9KG518900, Pavir.8KG353100, Pavir.J055500, Pavir.7KG258000, Pavir.1NG230000, Pavir.J176200, Pavir.6NG215100,
Pavir.7KG272900, Pavir.1NG206300, Pavir.J516400, Pavir.3NG147000, Pavir.9KG211100, Pavir.6NG064300, Pavir.J064700, Pavir.8NG320000, Pavir.9KG375900, Pavir.6NG364200, Pavir.9NG173600, Pavir.J639400, Pavir.1NG504800, Pavir.1NG093700, Pavir.4KG273300, Pavir.3NG259000, Pavir.4KG344900, Pavir.8NG218100, Pavir.4KG235100, Pavir.5NG344200, Pavir.3NG225900, Pavir.7KG115300, Pavir.7NG331100, Pavir.9NG371900, Pavir.3KG296700,
Pavir.9KG540100, Pavir.3KG335300, Pavir.7NG159800, Pavir.7NG120500, Pavir.1NG453200, Pavir.7KG420800, Pavir.1NG005800, Pavir.2KG154100, Pavir.2KG153300, Pavir.7KG151800, Pavir.4KG177300, Pavir.5KG442500, Pavir.4NG099400, Pavir.9KG050800, Pavir.9KG121000, Pavir.J628400, Pavir.3NG021000, Pavir.2NG251400, Pavir.2NG363600, Pavir.4NG018000, Pavir.5KG675500, Pavir.J175700, Pavir.8NG043800, Pavir.6NG241600, Pavir.9KG391700,
Pavir.8KG032500, Pavir.1KG322900, Pavir.2KG156800, Pavir.7NG174000, Pavir.1NG451900, Pavir.8KG336100, Pavir.7KG208100, Pavir.4KG077100, Pavir.3NG305100, Pavir.4KG407300, Pavir.8NG038100, Pavir.2KG134300, Pavir.5KG358300, Pavir.2NG530600, Pavir.3NG306000, Pavir.5NG574100, Pavir.7NG055000, Pavir.3NG293900, Pavir.2NG631200, Pavir.2NG386600, Pavir.2KG517300, Pavir.4NG320500, Pavir.5KG453500, Pavir.J192700, Pavir.J538200,
Pavir.5NG302800, Pavir.6KG215700, Pavir.2NG515800, Pavir.2KG139900, Pavir.8NG096600, Pavir.5KG778000, Pavir.7NG198800, Pavir.2NG582700, Pavir.2KG028700, Pavir.J378100, Pavir.5KG341900, Pavir.9KG502300, Pavir.3KG241600, Pavir.2KG230200, Pavir.8KG355500, Pavir.9KG293600, Pavir.1KG022400, Pavir.J133200, Pavir.3NG055600, Pavir.9KG219200, Pavir.2NG026500, Pavir.1NG059100, Pavir.4NG240900, Pavir.3KG274300, Pavir.5NG421800,
Pavir.3NG002000, Pavir.7NG303000, Pavir.7NG195600, Pavir.1KG364400, Pavir.2NG301500, Pavir.4KG268300, Pavir.7NG251900, Pavir.5KG682300, Pavir.8NG051100, Pavir.5NG261500, Pavir.2NG520900, Pavir.5KG563100, Pavir.6KG195600, Pavir.8KG095200, Pavir.7NG080700, Pavir.8NG271700, Pavir.9KG651100, Pavir.2NG159200, Pavir.9NG289700, Pavir.6NG365800, Pavir.2KG480400, Pavir.2NG162400, Pavir.7KG306400, Pavir.7NG104500, Pavir.4KG232100,
Pavir.5KG224600, Pavir.9KG416900, Pavir.2KG265900, Pavir.3NG317000, Pavir.5KG177300, Pavir.2NG283800, Pavir.7KG337800, Pavir.8KG284500, Pavir.2KG008600, Pavir.1KG350300, Pavir.9NG091100, Pavir.4KG263000, Pavir.5NG598700, Pavir.9NG455300, Pavir.8NG279300, Pavir.4KG365400, Pavir.3KG215200, Pavir.5KG544600, Pavir.2KG078700, Pavir.J458900, Pavir.9KG639700, Pavir.3KG528300, Pavir.4KG254000, Pavir.3KG328800, Pavir.9NG445700,
Pavir.3KG117900, Pavir.8KG278900, Pavir.7NG307000, Pavir.9NG380000, Pavir.4NG149300, Pavir.J274700, Pavir.9NG258400, Pavir.J036800, Pavir.4KG244600, Pavir.7KG150400, Pavir.9KG547200, Pavir.1NG444900, Pavir.2NG054800, Pavir.4KG409400, Pavir.1KG398000, Pavir.5KG342200, Pavir.5NG629900, Pavir.1NG089200, Pavir.7KG248100, Pavir.J595800, Pavir.9NG276100, Pavir.9KG520000, Pavir.4NG157500, Pavir.9NG760400, Pavir.3KG319300,
Pavir.5KG723700, Pavir.5NG584100, Pavir.J390100, Pavir.7KG118300, Pavir.1KG225300, Pavir.5KG269200, Pavir.5NG634300, Pavir.3NG084700, Pavir.1KG301300, Pavir.4KG084900, Pavir.1KG224100, Pavir.8KG084400, Pavir.3NG064200, Pavir.2NG081400, Pavir.9NG584700, Pavir.2NG651100, Pavir.3KG057600, Pavir.9NG043000, Pavir.2NG317500, Pavir.9KG572900, Pavir.5NG307000, Pavir.5NG504800, Pavir.3NG235200, Pavir.2KG254400, Pavir.2KG024200,
Pavir.8KG219700, Pavir.1KG227100, Pavir.3NG082100, Pavir.8NG152000, Pavir.6KG097000, Pavir.5KG500500, Pavir.7KG129600, Pavir.7KG142400, Pavir.6NG240100, Pavir.1KG377700, Pavir.3KG457300, Pavir.J073700, Pavir.6KG376100, Pavir.5NG010600, Pavir.8NG159300, Pavir.4KG215900, Pavir.6KG169400, Pavir.2NG488700, Pavir.8KG028200, Pavir.9NG200900, Pavir.5KG376300, Pavir.3NG321100, Pavir.5NG471000, Pavir.5KG049900, Pavir.4KG037800,
Pavir.9KG181100, Pavir.1KG327900, Pavir.7NG260400, Pavir.2NG396200, Pavir.3KG225600, Pavir.7KG237100, Pavir.J536400, Pavir.5NG562800, Pavir.2NG318800, Pavir.2NG431900, Pavir.J271500, Pavir.6KG408800, Pavir.2NG391800, Pavir.4KG047000, Pavir.5NG209000, Pavir.9NG112800, Pavir.9NG425600, Pavir.5KG721600, Pavir.2NG045300, Pavir.5NG091200, Pavir.2KG481900, Pavir.5KG242400, Pavir.2NG342100, Pavir.5NG430400, Pavir.5NG132300,
Pavir.1NG110900, Pavir.J049000, Pavir.9NG748700, Pavir.J664100, Pavir.1NG413000, Pavir.5KG203200, Pavir.9KG486200, Pavir.2KG527200, Pavir.2KG377200, Pavir.4NG206700, Pavir.5KG582600, Pavir.1KG089100, Pavir.5NG574800, Pavir.5KG743000, Pavir.J372700, Pavir.9NG206900, Pavir.1NG272000, Pavir.8NG259700, Pavir.3KG197900, Pavir.9NG242000, Pavir.9NG255500, Pavir.J001500, Pavir.5KG015900, Pavir.7KG007100, Pavir.6NG354300,
Pavir.5NG011100, Pavir.J391200, Pavir.9KG069400, Pavir.J597600, Pavir.8NG058600, Pavir.2KG144100, Pavir.1NG002500, Pavir.1NG246800, Pavir.2NG050600, Pavir.9KG411900, Pavir.5NG538700, Pavir.3NG215900, Pavir.8KG056100, Pavir.7KG205800, Pavir.J452200, Pavir.1NG547600, Pavir.8KG081500, Pavir.8KG197600, Pavir.9NG789100, Pavir.7NG317700, Pavir.2KG067700, Pavir.3KG385900, Pavir.1NG314800, Pavir.9NG047100, Pavir.3KG170400,
Pavir.5NG441100, Pavir.J140700, Pavir.4NG281600, Pavir.2KG379500, Pavir.3KG153800, Pavir.3KG403300, Pavir.5KG302400, Pavir.8NG250200, Pavir.5NG370300, Pavir.2NG598100, Pavir.5NG268200, Pavir.9KG125300, Pavir.2KG040800, Pavir.2KG073900, Pavir.9KG537300, Pavir.9NG072300, Pavir.6KG201400, Pavir.5NG007800, Pavir.3KG026300, Pavir.4NG031000, Pavir.1NG185300, Pavir.9NG060800, Pavir.9KG003000, Pavir.9KG253900, Pavir.9NG468200,
Pavir.5KG365100, Pavir.1KG247400, Pavir.7KG085300, Pavir.7NG296100, Pavir.3KG094800, Pavir.2KG088600, Pavir.2KG122400, Pavir.5KG371400, Pavir.9KG059900, Pavir.4NG070100, Pavir.8NG097300, Pavir.1KG209900, Pavir.2KG223500, Pavir.9NG846200, Pavir.8NG203300, Pavir.8KG204700, Pavir.2NG643400, Pavir.2KG089300, Pavir.6NG009200, Pavir.9KG532600, Pavir.9NG019600, Pavir.1NG408600, Pavir.5NG318400, Pavir.5KG072000, Pavir.3KG195700,
Pavir.J537800, Pavir.9NG194300, Pavir.2KG463400, Pavir.2NG427500, Pavir.6NG164100, Pavir.3NG172600, Pavir.7KG275900, Pavir.3KG114500, Pavir.3KG233100, Pavir.9NG528200, Pavir.2NG270900, Pavir.3KG485200, Pavir.2NG600200, Pavir.2NG107900, Pavir.9NG168900, Pavir.2NG378100, Pavir.2KG296900, Pavir.8KG107600, Pavir.6NG116700, Pavir.3KG452100, Pavir.9NG766500, Pavir.9NG652900, Pavir.2NG256700, Pavir.3KG450700, Pavir.5NG602900,
Pavir.J606800, Pavir.8KG103500, Pavir.2NG375900, Pavir.8KG249200, Pavir.3KG100000, Pavir.7NG290200, Pavir.9KG312000, Pavir.2KG392000, Pavir.9NG596400, Pavir.5KG023300, Pavir.3KG440100, Pavir.6KG193400, Pavir.3KG388400, Pavir.2KG246500, Pavir.2NG074700, Pavir.8NG197800, Pavir.1KG123400, Pavir.6KG311200, Pavir.6NG365500, Pavir.J116000, Pavir.2NG434600, Pavir.6NG050900, Pavir.1NG533000, Pavir.3NG111400, Pavir.9NG146100,
Pavir.5KG314800, Pavir.1KG219100, Pavir.4NG037900, Pavir.9KG209700, Pavir.6KG054600, Pavir.5KG291500, Pavir.7NG230600, Pavir.1KG545100, Pavir.9NG204100, Pavir.2KG500400, Pavir.9NG538500, Pavir.9KG487000, Pavir.J492900, Pavir.8NG089900, Pavir.6KG365300, Pavir.5KG109300, Pavir.4NG088500, Pavir.1NG541800, Pavir.8NG289500, Pavir.6NG349600, Pavir.4NG190500, Pavir.2KG124200, Pavir.5NG525700, Pavir.3KG396200, Pavir.6NG190800,
Pavir.9KG129300, Pavir.5NG626900, Pavir.5NG551200, Pavir.J304300, Pavir.1NG288000, Pavir.6NG293000, Pavir.3KG316200, Pavir.8KG139700, Pavir.9NG008600, Pavir.J278500, Pavir.3NG259700, Pavir.7NG039600, Pavir.4NG250500, Pavir.5NG556100, Pavir.2KG575700, Pavir.7KG248300, Pavir.5NG587400, Pavir.7NG355300, Pavir.6KG385100, Pavir.4NG284400, Pavir.7KG331300, Pavir.J636900, Pavir.2NG292100, Pavir.9NG403900, Pavir.8NG009000,
Pavir.2NG547700, Pavir.4KG081100, Pavir.5KG339400, Pavir.2KG504200, Pavir.1NG371900, Pavir.8KG027900, Pavir.5NG032100, Pavir.4KG180300, Pavir.3KG093700, Pavir.1NG387000, Pavir.7KG078800, Pavir.6NG108000

Regulon: Pavir.7NG431600 targets
